Organism: Pedobacter kyungheensis. Proteins placed by automatic annotation (unreviewed entries).

Sub-pathway: 2-oxobutanoate from L-threonine
Step 1 of 1: threonine ammonia-lyase (EC 4.3.1.19). Genes: ilvA (OC25_23975, A0A0C1FD10)
  L-threonine = 2-oxobutanoate + NH4(+) [RHEA:22108]

Sub-pathway: L-isoleucine from 2-oxobutanoate
Step 1 of 4: acetolactate synthase (EC 2.2.1.6). Genes: OC25_23920 (A0A0C1DAI3), OC25_23915 (A0A0C1FD03)
  2 pyruvate + H(+) = (2S)-2-acetolactate + CO2 [RHEA:25249]
Step 2 of 4: ketol-acid reductoisomerase (NADP(+)) (EC 1.1.1.86); ketol-acid reductoisomerase [NAD(P)(+)] (EC 1.1.1.383). Genes: ilvC (OC25_23935, A0A0C1DAG9)
  (2R)-2,3-dihydroxy-3-methylbutanoate + NADP(+) = (2S)-2-acetolactate + NADPH + H(+) [RHEA:22068]
  (2R,3R)-2,3-dihydroxy-3-methylpentanoate + NADP(+) = (S)-2-ethyl-2-hydroxy-3-oxobutanoate + NADPH + H(+) [RHEA:13493]
Step 3 of 4: dihydroxy-acid dehydratase (EC 4.2.1.9). Genes: ilvD (OC25_23905, A0A0C1DAG3)
  (2R,3R)-2,3-dihydroxy-3-methylpentanoate = (S)-3-methyl-2-oxopentanoate + H2O [RHEA:27694]
  (2R)-2,3-dihydroxy-3-methylbutanoate = 3-methyl-2-oxobutanoate + H2O [RHEA:24809]
Step 4 of 4: branched-chain-amino-acid transaminase (EC 2.6.1.42). Genes: OC25_14195 (A0A0C1FN88)
  L-leucine + 2-oxoglutarate = 4-methyl-2-oxopentanoate + L-glutamate [RHEA:18321]
  L-valine + 2-oxoglutarate = 3-methyl-2-oxobutanoate + L-glutamate [RHEA:24813]
  L-isoleucine + 2-oxoglutarate = (S)-3-methyl-2-oxopentanoate + L-glutamate [RHEA:24801]
Step 4 of 4: branched-chain-amino-acid transaminase (EC 2.6.1.42). Genes: ilvE (OC25_23900, A0A0C1FSS6)
  L-valine + 2-oxoglutarate = 3-methyl-2-oxobutanoate + L-glutamate [RHEA:24813]
  L-isoleucine + 2-oxoglutarate = (S)-3-methyl-2-oxopentanoate + L-glutamate [RHEA:24801]
  L-leucine + 2-oxoglutarate = 4-methyl-2-oxopentanoate + L-glutamate [RHEA:18321]

Pathway: L-isoleucine biosynthesis (amino-acid biosynthesis) in Pedobacter kyungheensis.
